Organism: Tropicimonas isoalkanivorans. Proteins placed by automatic annotation (unreviewed entries).

Member: tRNA (guanine(46)-N(7))-methyltransferase (EC 2.1.1.33). Genes: trmB (SAMN04488094_104111, A0A1I1IIL4)
  guanosine(46) in tRNA + S-adenosyl-L-methionine = N(7)-methylguanosine(46) in tRNA + S-adenosyl-L-homocysteine [RHEA:42708]

Pathway: N(7)-methylguanine-tRNA biosynthesis (trna modification) in Tropicimonas isoalkanivorans.
